Organism: Pleomorphomonas diazotrophica. Proteins placed by automatic annotation (unreviewed entries).

Sub-pathway: glutaryl-CoA from L-lysine
Step 6 of 6: dihydrolipoyllysine-residue succinyltransferase (EC 2.3.1.61). Genes: CXZ10_14045 (A0A1I4STL9)
  N(6)-[(R)-dihydrolipoyl]-L-lysyl-[protein] + succinyl-CoA = N(6)-[(R)-S(8)-succinyldihydrolipoyl]-L-lysyl-[protein] + CoA [RHEA:15213]

Pathway: L-lysine degradation via saccharopine pathway (amino-acid degradation) in Pleomorphomonas diazotrophica.
